Organism: Naumannella cuiyingiana. Proteins placed by automatic annotation (unreviewed entries).

Sub-pathway: (S)-malate from fumarate
Step 1 of 1: fumarate hydratase (EC 4.2.1.2). Genes: fumC (GGQ54_002441, A0A7Z0DAR0)
  (S)-malate = fumarate + H2O [RHEA:12460]

Sub-pathway: isocitrate from oxaloacetate
Step 1 of 2: citrate synthase (unknown stereospecificity) (EC 2.3.3.16); citrate (Si)-synthase (EC 2.3.3.1). Genes: GGQ54_002305 (A0A7Z0DAF5), GGQ54_000928 (A0A7Z0IKC4)
  oxaloacetate + acetyl-CoA + H2O = citrate + CoA + H(+) [RHEA:16845]
Step 2 of 2: aconitate hydratase (EC 4.2.1.3). Genes: GGQ54_003132 (A0A7Z0DBP6)
  citrate = D-threo-isocitrate [RHEA:10336]

Sub-pathway: succinyl-CoA from 2-oxoglutarate (dehydrogenase route)
Step 1 of 1: dihydrolipoyllysine-residue succinyltransferase (EC 2.3.1.61); oxoglutarate dehydrogenase (succinyl-transferring) (EC 1.2.4.2). Genes: GGQ54_000296 (A0A7Z0D6N4)
  N(6)-[(R)-dihydrolipoyl]-L-lysyl-[protein] + succinyl-CoA = N(6)-[(R)-S(8)-succinyldihydrolipoyl]-L-lysyl-[protein] + CoA [RHEA:15213]
  N(6)-[(R)-lipoyl]-L-lysyl-[protein] + 2-oxoglutarate + H(+) = N(6)-[(R)-S(8)-succinyldihydrolipoyl]-L-lysyl-[protein] + CO2 [RHEA:12188]

Sub-pathway: succinate from succinyl-CoA (ligase route)
Step 1 of 1: succinate--CoA ligase (ADP-forming) (EC 6.2.1.5); succinate--CoA ligase (GDP-forming) (EC 6.2.1.4). Genes: sucC (GGQ54_000869, A0A7Z0IK71), sucD (GGQ54_000868, A0A7Z0IKA6)
  succinate + ATP + CoA = succinyl-CoA + ADP + phosphate [RHEA:17661]
  GTP + succinate + CoA = succinyl-CoA + GDP + phosphate [RHEA:22120]

Not placed at a step:
Other members. Genes: GGQ54_002306 (A0A7Z0DAE8)

Pathway: tricarboxylic acid cycle (carbohydrate metabolism) in Naumannella cuiyingiana.
